Spermidine biosynthesis in Oceanobacillus bengalensis

Class: Amine and polyamine biosynthesis. Proteins placed by automatic annotation (unreviewed entries).

Sub-pathway: spermidine from putrescine
Step 1 of 1: spermidine synthase (EC 2.5.1.16). Genes: speE (D8M05_13825, A0A494YVC0), speE (D8M05_12460, A0A494YY63)
  S-adenosyl 3-(methylsulfanyl)propylamine + putrescine = S-methyl-5'-thioadenosine + spermidine + H(+) [RHEA:12721]
